# Phenylalanine metabolism - Desulfofarcimen acetoxidans
KEGG pathway dae00360
Organism: Desulfofarcimen acetoxidans (Prokaryotes > Bacteria > Clostridia > Desulfofarcimen)
Projected from a reference pathway through KEGG orthologs, so not all of it need apply to this organism.
Class: Metabolism > Amino acid metabolism

[Reactions]
  Phenylacetic acid => Phenylacetyl-CoA. ATP + Phenylacetic acid + CoA <=> AMP + Diphosphate + Phenylacetyl-CoA (R02539, EC 6.2.1.30). Catalysed by phenylacetate-CoA ligase: Dtox_0042, Dtox_1385.
  (3S)-3-Hydroxyadipyl-CoA => 3-Oxoadipyl-CoA. (3S)-3-Hydroxyadipyl-CoA + NAD+ <=> 3-Oxoadipyl-CoA + NADH + H+ (R06941, EC 1.1.1.157). Catalysed by 3-hydroxybutyryl-CoA dehydrogenase: Dtox_1702.
  Phenylacetyl-CoA => Phenylacetic acid. Phenylacetyl-CoA + H2O <=> Phenylacetic acid + CoA (R09840, EC 3.1.2.-). Catalysed by acyl-CoA thioesterase: Dtox_1384.
  Phenylpyruvate <=> L-Phenylalanine. L-Phenylalanine + 2-Oxoglutarate <=> Phenylpyruvate + L-Glutamate (R00694, EC 2.6.1.1, 2.6.1.9). Catalysed by aspartate aminotransferase: Dtox_2321; histidinol-phosphate aminotransferase: Dtox_0753, Dtox_0926; aspartate aminotransferase: Dtox_1313.
  L-Phenylalanine => 2-Phenylacetamide. L-Phenylalanine + Oxygen <=> 2-Phenylacetamide + CO2 (R00698, EC 1.11.1.21). Catalysed by catalase-peroxidase: Dtox_0871.

[Compounds on the reference map, across all species]
Pyruvate; Acetyl-CoA; Succinate; L-Phenylalanine; L-Tyrosine; Acetaldehyde; Succinyl-CoA; Fumarate; Phenylpyruvate; trans-Cinnamate; Benzoyl-CoA; Phenylacetyl-CoA; 2-Hydroxy-2,4-pentadienoate; Phenylacetaldehyde; 4-Hydroxyphenylacetate; 3-(2-Hydroxyphenyl)propanoate; trans-2-Hydroxycinnamate; alpha-Oxo-benzeneacetic acid; 3-Oxoadipyl-CoA; D-Phenylalanine; 2-Phenylacetamide; 2-Hydroxy-3-phenylpropenoate; N-Acetyl-L-phenylalanine; 4-Hydroxy-2-oxopentanoate; 3-(2,3-Dihydroxyphenyl)propanoate; Phenylacetylglutamine; 2-Hydroxy-6-oxonona-2,4-diene-1,9-dioate; Phenethylamine; 3-Hydroxyphenylacetate; Phenylacetylglycine; Phenyllactate; Phenylpropanoate; 2-Hydroxyphenylacetate; Phenylethyl alcohol; 2,6-Dihydroxyphenylacetate; Phenylacetic acid; 3-(3-Hydroxyphenyl)propanoic acid; cis-3-(Carboxy-ethyl)-3,5-cyclo-hexadiene-1,2-diol; trans-3-Hydroxycinnamate; cis-3-(3-Carboxyethenyl)-3,5-cyclohexadiene-1,2-diol; trans-2,3-Dihydroxycinnamate; 2-Hydroxy-6-ketononatrienedioate; 5-Carboxy-2-pentenoyl-CoA; (3S)-3-Hydroxyadipyl-CoA; Phenylglyoxylyl-CoA; 3-Oxo-5,6-dehydrosuberyl-CoA; 3-Oxo-5,6-dehydrosuberyl-CoA semialdehyde; 2-Oxepin-2(3H)-ylideneacetyl-CoA; 2-(1,2-Epoxy-1,2-dihydrophenyl)acetyl-CoA

[Related pathways]
  Glycolysis / Gluconeogenesis; Citrate cycle (TCA cycle); Tyrosine metabolism; Benzoate degradation; Phenylalanine, tyrosine and tryptophan biosynthesis
